Organism: Gossypium hirsutum
Source: MapMan bin assignment (PLAZA 5.0)

Component LSm1 (8):
Gohir.A05G034400, Gohir.A05G139400, Gohir.A06G078000, Gohir.A07G015600, Gohir.D05G035800, Gohir.D05G141600, Gohir.D06G077000, Gohir.D07G015300

Component LSm2 (3):
Gohir.D08G079000, Gohir.A08G069900, Gohir.D11G125000

Component LSm3 (4):
Gohir.A05G243000, Gohir.D03G060607, Gohir.A02G112705, Gohir.D05G244500

Component LSm4 (4):
Gohir.A08G042600 Gohir.A12G131300 Gohir.D08G052400 Gohir.D12G135200

Component LSm5 (4):
Gohir.D07G162000, Gohir.D11G142400, Gohir.A11G136000, Gohir.A07G155600

Component LSm6 (4):
Gohir.A02G007400, Gohir.A09G213620, Gohir.D02G007200, Gohir.D09G212900

Component LSm7 (2):
Gohir.A08G027400, Gohir.D08G038100

Component LSm8 (4):
Gohir.A11G278900, Gohir.D01G064600, Gohir.D11G289700, Gohir.A01G077100

MapMan bin: RNA processing > pre-mRNA splicing > U6-associated LSm accessory ribonucleoprotein complex
Identifier: 16.2.3
Parent bin: RNA processing > pre-mRNA splicing
Child terms with annotated genes: RNA processing > pre-mRNA splicing > U6-associated LSm accessory ribonucleoprotein complex > component LSm1 (8); RNA processing > pre-mRNA splicing > U6-associated LSm accessory ribonucleoprotein complex > component LSm2 (3); RNA processing > pre-mRNA splicing > U6-associated LSm accessory ribonucleoprotein complex > component LSm3 (4); RNA processing > pre-mRNA splicing > U6-associated LSm accessory ribonucleoprotein complex > component LSm4 (4); RNA processing > pre-mRNA splicing > U6-associated LSm accessory ribonucleoprotein complex > component LSm5 (4); RNA processing > pre-mRNA splicing > U6-associated LSm accessory ribonucleoprotein complex > component LSm6 (4); RNA processing > pre-mRNA splicing > U6-associated LSm accessory ribonucleoprotein complex > component LSm7 (2); RNA processing > pre-mRNA splicing > U6-associated LSm accessory ribonucleoprotein complex > component LSm8 (4)
